Organism: Rattus norvegicus (translated from human by orthology)
Evidence: text mining, prediction, high-throughput screens or automatic expansion of pathway diagrams; not curated as such by hand

Text-mined or predicted regulation:
- A0A8I5ZMQ8 regulates transcription of [this gene product] [PAZAR, DoRothEA confidence D; PMID 21795385]
- Cebpb (CCAAT/enhancer-binding protein beta) induces transcription of [this gene product] [ExTRI; PMID 9858573]
- Ddit3 induces transcription of [this gene product] [ExTRI; PMID 9858573]
- Esr1 regulates transcription of [this gene product] [HTRIdb, PAZAR, DoRothEA confidence D; PMID 18414489]
- Gata2 (Endothelial transcription factor GATA-2) regulates transcription of [this gene product] [PAZAR, DoRothEA confidence D; PMID 21808000]
- Tal1 regulates transcription of [this gene product] [PAZAR, DoRothEA confidence D; PMID 21795385]
- Transcription factors without a cited paper, each regulates transcription of [this gene product]: Foxa1, Gata3, Tfap2c [PAZAR, DoRothEA confidence D]

Target: Ca6
Identifier: F1LQ08